One subsystem of EMBL GEMs Millisia brevis NBRC 105863, a genome-scale metabolic model of Millisia brevis NBRC 105863: 6 reactions and 11 genes.
The model file names no subsystems; reactions are grouped by the subsystem or pathway that their identifiers have in BiGG, VMH, KEGG or MetaCyc, so a group may be only a fragment of its pathway.

- L-Alanine <-> D-Alanine in the cytosol. Alanine racemase (EC 5.1.1.1), encoded by WP_066905346.1.
- 2-Oxoglutarate + L-Alanine <-> L-Glutamate + Pyruvate in the cytosol. L-alanine transaminase (EC 2.6.1.2), encoded by WP_066905619.1 or WP_066913657.1.
- 2-Oxoglutarate + L-Aspartate <-> L-Glutamate + Oxaloacetate in the cytosol. Aspartate transaminase (EC 2.6.1.1), encoded by WP_066904954.1 or WP_066905619.1 or WP_066909780.1 or WP_066910594.1 or WP_066912195.1.
- L-Asparagine + H2O -> L-Aspartate + Ammonium in the cytosol. L-asparaginase (EC 3.5.1.38), encoded by WP_066909340.1.
- L-Aspartate + ATP + L-Glutamine + H2O -> AMP + L-Asparagine + L-Glutamate + H+ + Diphosphate in the cytosol. Asparagine synthase (glutamine-hydrolysing) (EC 6.3.5.4), encoded by WP_066903058.1 or WP_066907108.1.
- L-Aspartate + H2O + O2 -> Hydrogen peroxide + Ammonium + Oxaloacetate in the cytosol. L-aspartate oxidase (EC 1.4.3.2), encoded by WP_066912981.1.

Subsystem: Alanine and Aspartate Metabolism